A KEGG organism pathway
Organism: Bremerella sp. P1 (Prokaryotes > Bacteria > Planctomycetota > Bremerella)
The steps and any description are KEGG's general ones. This genome's genes are matched to them by orthology.

[Reactions]
L-Asparaginyl-tRNA(Asn) => L-Aspartyl-tRNA(Asn). L-Asparaginyl-tRNA(Asn) + L-Glutamate + Orthophosphate + ADP <=> L-Aspartyl-tRNA(Asn) + L-Glutamine + ATP + H2O (R04212, EC 6.3.5.6). Catalysed by aspartyl-tRNA(Asn)/glutamyl-tRNA(Gln) amidotransferase subunit A: PSR63_05625, PSR63_17440, PSR63_25915; aspartyl-tRNA(Asn)/glutamyl-tRNA(Gln) amidotransferase subunit B: gatB (PSR63_05620); aspartyl-tRNA(Asn)/glutamyl-tRNA(Gln) amidotransferase subunit C: gatC (PSR63_05630).
Glutaminyl-tRNA => L-Glutamyl-tRNA(Gln). Glutaminyl-tRNA + L-Glutamate + Orthophosphate + ADP <=> L-Glutamyl-tRNA(Gln) + L-Glutamine + ATP + H2O (R03905, EC 6.3.5.7). Catalysed by aspartyl-tRNA(Asn)/glutamyl-tRNA(Gln) amidotransferase subunit A: PSR63_05625, PSR63_17440, PSR63_25915; aspartyl-tRNA(Asn)/glutamyl-tRNA(Gln) amidotransferase subunit B: gatB; aspartyl-tRNA(Asn)/glutamyl-tRNA(Gln) amidotransferase subunit C: gatC.
L-Glutamate => L-Glutamyl-tRNA(Glu). tRNA(Glu) + L-Glutamate + ATP <=> L-Glutamyl-tRNA(Glu) + Diphosphate + AMP (R05578, EC 6.1.1.17). Catalysed by glutamyl-tRNA synthetase: gltX (PSR63_04245).

[Other genes on the map]
PSR63_07945: tRNA-Ala [K14218]
PSR63_18255: tRNA-Ala [K14218]
PSR63_19895: tRNA-Ala [K14218]
PSR63_28145: tRNA-Ala [K14218]
PSR63_00640: tRNA-Arg [K14219]
PSR63_03075: tRNA-Arg [K14219]
PSR63_12440: tRNA-Arg [K14219]
PSR63_25820: tRNA-Arg [K14219]
PSR63_18500: tRNA-Asn [K14220]
PSR63_04580: tRNA-Asp [K14221]
PSR63_00410: tRNA-Cys [K14222]
PSR63_02025: tRNA-Gln [K14223]
PSR63_07985: tRNA-Gln [K14223]
PSR63_05530: tRNA-Glu [K14224]
PSR63_14995: tRNA-Glu [K14224]
PSR63_07990: tRNA-Gly [K14225]
PSR63_08005: tRNA-Gly [K14225]
PSR63_11530: tRNA-Gly [K14225]
PSR63_14005: tRNA-Gly [K14225]
PSR63_19705: tRNA-Gly [K14225]
PSR63_09365: tRNA-His [K14226]
PSR63_28140: tRNA-Ile [K14227]
PSR63_03525: tRNA-Leu [K14228]
PSR63_05315: tRNA-Leu [K14228]
PSR63_07955: tRNA-Leu [K14228]
PSR63_07965: tRNA-Leu [K14228]
PSR63_16975: tRNA-Leu [K14228]
PSR63_18445: tRNA-Leu [K14228]
PSR63_08030: tRNA-Lys [K14229]
PSR63_08485: tRNA-Lys [K14229]
PSR63_21860: tRNA-Lys [K14229]
PSR63_23405: tRNA-Met [K14230]
PSR63_23670: tRNA-Met [K14230]
PSR63_27025: tRNA-Ile [K14230]
PSR63_00075: tRNA-Phe [K14231]
PSR63_04510: tRNA-Pro [K14232]
PSR63_07030: tRNA-Pro [K14232]
PSR63_16835: tRNA-Pro [K14232]
PSR63_08775: tRNA-Ser [K14233]
PSR63_21625: tRNA-Ser [K14233]
PSR63_01980: tRNA-Thr [K14234]
PSR63_13995: tRNA-Thr [K14234]
PSR63_14010: tRNA-Thr [K14234]
PSR63_14020: tRNA-Trp [K14235]
PSR63_14000: tRNA-Tyr [K14236]
PSR63_07975: tRNA-Val [K14237]
PSR63_16025: tRNA-Val [K14237]
PSR63_20770: tRNA-Val [K14237]
PSR63_28070: tRNA-Val [K14237]

This pathway is Aminoacyl-tRNA biosynthesis - Bremerella sp. P1.
KEGG pathway brem00970
Class: Genetic Information Processing > Translation
